A KEGG organism pathway
Organism: Levilactobacillus zymae (Prokaryotes > Bacteria > Bacilli > Levilactobacillus)
Genes are placed on KEGG's reference pathway by orthology. The organism may not use every step.

## Reactions
1-Acyl-sn-glycerol 3-phosphate => Phosphatidate. Phosphatidate + CoA <=> 1-Acyl-sn-glycerol 3-phosphate + Acyl-CoA (R02241, EC 2.3.1.51). Catalysed by 1-acyl-sn-glycerol-3-phosphate acyltransferase: LZ3411_1067.
Glycerol => sn-Glycerol 3-phosphate. ATP + Glycerol <=> ADP + sn-Glycerol 3-phosphate (R00847, EC 2.7.1.30). Catalysed by glycerol kinase: LZ3411_1363.
Acyl phosphate + sn-Glycerol 3-phosphate => 1-Acyl-sn-glycerol 3-phosphate. Acyl phosphate + sn-Glycerol 3-phosphate <=> 1-Acyl-sn-glycerol 3-phosphate + Orthophosphate (R12241, EC 2.3.1.275). Catalysed by acyl phosphate:glycerol-3-phosphate acyltransferase: LZ3411_1199.
1,2-Diacyl-sn-glycerol => Phosphatidate. ATP + 1,2-Diacyl-sn-glycerol <=> ADP + Phosphatidate (R02240, EC 2.7.1.107). Catalysed by diacylglycerol kinase (ATP): LZ3411_0797.
Diglucosyldiacylglycerol => Glycerophosphoglycoglycerolipid. Phosphatidylglycerol + Diglucosyldiacylglycerol <=> 1,2-Diacyl-sn-glycerol + Glycerophosphoglycoglycerolipid (R05081, EC 2.7.8.20). Catalysed by lipoteichoic acid synthase: LZ3411_0874, LZ3411_1819.
Digalactosyl-diacylglycerol => 1,2-Diacyl-3-beta-D-galactosyl-sn-glycerol. Digalactosyl-diacylglycerol + H2O <=> 1,2-Diacyl-3-beta-D-galactosyl-sn-glycerol + D-Galactose (R04470, EC 3.2.1.22). Catalysed by alpha-galactosidase: LZ3411_0417.
1,2-Diacyl-sn-glycerol => 1,2-Diacyl-3-alpha-D-glucosyl-sn-glycerol. UDP-glucose + 1,2-Diacyl-sn-glycerol <=> UDP + 1,2-Diacyl-3-alpha-D-glucosyl-sn-glycerol (R10850, EC 2.4.1.337). Catalysed by 1,2-diacylglycerol 3-alpha-glucosyltransferase: LZ3411_0870.
alpha-Kojibiosyldiacylglycerol => Glycerophosphoglycoglycerolipid. Phosphatidylglycerol + alpha-Kojibiosyldiacylglycerol <=> 1,2-Diacyl-sn-glycerol + Glycerophosphoglycoglycerolipid (R10849, EC 2.7.8.20). Catalysed by lipoteichoic acid synthase: LZ3411_0874, LZ3411_1819.
Glycerol <=> Glycerone. Glycerol + NAD+ <=> Glycerone + NADH + H+ (R01034, EC 1.1.1.6). Catalysed by glycerol dehydrogenase: LZ3411_2183.
D-Glycerate => 2-Phospho-D-glycerate. D-Glycerate + ATP <=> 2-Phospho-D-glycerate + ADP (R08572, EC 2.7.1.165). Catalysed by glycerate 2-kinase: LZ3411_0184.
3-Hydroxypropanal => Propane-1,3-diol. Propane-1,3-diol + NAD+ <=> 3-Hydroxypropanal + NADH + H+ (R03119, EC 1.1.1.202). Catalysed by 1,3-propanediol dehydrogenase: LZ3411_2497.
Acyl-[acyl-carrier protein] => Acyl phosphate. Acyl-[acyl-carrier protein] + Orthophosphate <=> Acyl phosphate + Acyl-carrier protein (R12240, EC 2.3.1.274). Catalysed by phosphate acyltransferase: LZ3411_1394.

The pathway described above: Glycerolipid metabolism - Levilactobacillus zymae
KEGG pathway lzy00561
Class: Metabolism > Lipid metabolism
